L-homocysteine biosynthesis in Pelosinus propionicus DSM 13327

Class: Amino-acid biosynthesis. Proteins placed by automatic annotation (unreviewed entries).

Sub-pathway: L-homocysteine from S-adenosyl-L-homocysteine
Step 1 of 1: adenosylhomocysteinase (EC 3.13.2.1). Genes: ahcY (SAMN04490355_1003131, A0A1I4HC07)
  S-adenosyl-L-homocysteine + H2O = L-homocysteine + adenosine [RHEA:21708]
